# Pantothenate and CoA biosynthesis - Nannospalax galili (Upper Galilee mountains blind mole rat)
KEGG pathway ngi00770
Organism: Nannospalax galili (Upper Galilee mountains blind mole rat) (Eukaryotes > Animals > Mammals > Rodents)
Projected from a reference pathway through KEGG orthologs, so not all of it need apply to this organism.
Class: Metabolism > Metabolism of cofactors and vitamins

Coenzyme A biosynthesis, pantothenate => CoA (module M00120, complete in this genome)
(1) Pantothenate => D-4'-Phosphopantothenate. ATP + Pantothenate <=> ADP + D-4'-Phosphopantothenate (R03018, EC 2.7.1.33). Catalysed by type II pantothenate kinase: Pank3 (103731738), Pank2 (103736401), Pank1 (103747251).
(2) D-4'-Phosphopantothenate => (R)-4'-Phosphopantothenoyl-L-cysteine. ATP + D-4'-Phosphopantothenate + L-Cysteine <=> AMP + Diphosphate + (R)-4'-Phosphopantothenoyl-L-cysteine (R04230, EC 6.3.2.51). Catalysed by phosphopantothenate---cysteine ligase (ATP): Ppcs (103741896).
(3) (R)-4'-Phosphopantothenoyl-L-cysteine => Pantetheine 4'-phosphate. (R)-4'-Phosphopantothenoyl-L-cysteine <=> Pantetheine 4'-phosphate + CO2 (R03269, EC 4.1.1.36). Catalysed by phosphopantothenoylcysteine decarboxylase: Ppcdc (103736886).
(4) Pantetheine 4'-phosphate <=> Dephospho-CoA. ATP + Pantetheine 4'-phosphate <=> Diphosphate + Dephospho-CoA (R03035, EC 2.7.7.3). Catalysed by phosphopantetheine adenylyltransferase / dephospho-CoA kinase: Coasy (103735902).
(5) Dephospho-CoA => CoA. ATP + Dephospho-CoA <=> ADP + CoA (R00130, EC 2.7.1.24). Catalysed by phosphopantetheine adenylyltransferase / dephospho-CoA kinase: Coasy.

Pyrimidine degradation, uracil => beta-alanine, thymine => 3-aminoisobutanoate (module M00046, complete in this genome)
(1) Uracil <=> 5,6-Dihydrouracil. 5,6-Dihydrouracil + NADP+ <=> Uracil + NADPH + H+ (R00978, EC 1.3.1.2). Catalysed by dihydropyrimidine dehydrogenase (NADP+): Dpyd (103734644).
(2) 5,6-Dihydrouracil => 3-Ureidopropionate. 5,6-Dihydrouracil + H2O <=> 3-Ureidopropionate (R02269, EC 3.5.2.2). Catalysed by dihydropyrimidinase: Dpys (103748763).
(3) 3-Ureidopropionate => beta-Alanine. 3-Ureidopropionate + H2O <=> beta-Alanine + CO2 + Ammonia (R00905, EC 3.5.1.6). Catalysed by beta-ureidopropionase: Upb1 (103736275).
(4) New starting compound: Thymine => (R)-5,6-Dihydrothymine. (R)-5,6-Dihydrothymine + NADP+ <=> Thymine + NADPH + H+ (R01415, EC 1.3.1.2). Catalysed by dihydropyrimidine dehydrogenase (NADP+): Dpyd.
(5) (R)-5,6-Dihydrothymine => (R)-3-Ureidoisobutyrate. (R)-5,6-Dihydrothymine + H2O <=> (R)-3-Ureidoisobutyrate (R03055, EC 3.5.2.2). Catalysed by dihydropyrimidinase: Dpys.
(6) (R)-3-Ureidoisobutyrate => (R)-3-Amino-2-methylpropanoate. (R)-3-Ureidoisobutyrate + H2O <=> (R)-3-Amino-2-methylpropanoate + CO2 + Ammonia (R04666, EC 3.5.1.6). Catalysed by beta-ureidopropionase: Upb1.

Further reactions
  L-Valine <=> 3-Methyl-2-oxobutanoic acid. L-Valine + 2-Oxoglutarate <=> 3-Methyl-2-oxobutanoic acid + L-Glutamate (R01214, EC 2.6.1.42). Catalysed by branched-chain amino acid aminotransferase: Bcat1 (103736719), Bcat2 (103743632).
  L-Aspartate => beta-Alanine. L-Aspartate <=> beta-Alanine + CO2 (R00489, EC 4.1.1.11). Catalysed by sulfinoalanine decarboxylase / aspartate 1-decarboxylase: Csad (103738454), Gadl1 (103744638).
  3-Aminopropanal => beta-Alanine. 3-Aminopropanal + NAD+ + H2O <=> beta-Alanine + NADH + H+ (R00904, EC 1.2.1.3). Catalysed by aldehyde dehydrogenase (NAD+): Aldh3a2 (103724817), Aldh16a1 (103743662), Aldh2 (103745571), Aldh1b1 (103745707).
  Pantetheine 4'-phosphate <=> Dephospho-CoA. Dephospho-CoA + H2O <=> Pantetheine 4'-phosphate + AMP (R03036, EC 3.6.1.9). Catalysed by ectonucleotide pyrophosphatase/phosphodiesterase family member 1/3: Enpp1 (103724963), Enpp3 (103724964).
  CoA + Apo-[acyl-carrier protein] => Acyl-carrier protein + Adenosine 3',5'-bisphosphate. CoA + Apo-[acyl-carrier protein] <=> Adenosine 3',5'-bisphosphate + Acyl-carrier protein (R01625, EC 2.7.8.-). Catalysed by 4'-phosphopantetheinyl transferase: Aasdhppt (103731323).
  Pantetheine => Pantetheine 4'-phosphate. ATP + Pantetheine <=> ADP + Pantetheine 4'-phosphate (R02971, EC 2.7.1.33). Catalysed by type II pantothenate kinase: Pank3, Pank2, Pank1.
  Pantetheine => Pantothenate. Pantetheine + H2O <=> Pantothenate + Cysteamine (R02973, EC 3.5.1.92). Catalysed by pantetheine hydrolase: Vnn2 (103724951), Vnn1 (103724954).
  N-((R)-Pantothenoyl)-L-cysteine => (R)-4'-Phosphopantothenoyl-L-cysteine. ATP + N-((R)-Pantothenoyl)-L-cysteine <=> ADP + (R)-4'-Phosphopantothenoyl-L-cysteine (R04391, EC 2.7.1.33). Catalysed by type II pantothenate kinase: Pank3, Pank2, Pank1.

Modules complete in this genome
  Pyrimidine degradation, uracil => beta-alanine, thymine => 3-aminoisobutanoate (M00046)
  Coenzyme A biosynthesis, pantothenate => CoA (M00120)
